MapMan bin: Protein translocation > mitochondrion > inner mitochondrion membrane TIM translocation system > component Tim21
Species: Acer truncatum
Database: MapMan bin assignment (PLAZA 5.0)
Identifier: 23.2.3.6
Parent bin: Protein translocation > mitochondrion > inner mitochondrion membrane TIM translocation system

Genes assigned to this bin (1):
- Atru.chr10.1194
